Pathway: beta-Lactam resistance - Actinoalloteichus hymeniacidonis
KEGG pathway ahm01501
Organism: Actinoalloteichus hymeniacidonis (Prokaryotes > Bacteria > Actinomycetota > Actinoalloteichus)
Genes are placed on KEGG's reference pathway by orthology. The organism may not use every step.
Class: Human Diseases > Drug resistance: antimicrobial

The beta-lactam antibiotics are the most widely used group of antibiotics, which exert their effect by interfering with the structural crosslinking of peptidoglycans in bacterial cell walls. Over the past decades, a rapid increase in the number of beta-lactam-resistant clinical isolates is observed. Bacterial resistance to beta-lactam antibiotics can be achieved by any of the following strategies: producing inactivating enzymes called beta-lactamases, altering the beta-lactam targets of penicillin-binding proteins (PBPs), reducing transport of beta-lactams into the periplasmic space via changes in porins, and using the mechanisms for exclusion of beta-lactams by way of efflux pumps. Resistance may result from intrinsic properties of organisms, through gene mutations, and through plasmid- and transposon-specified genes.

Interactions and regulation (reference wiring, genes placed by orthology)
* Key: -> activation, -| inhibition, => induced expression, =| repressed expression, --- binding, -+- dissociation, ..> indirect effect, -/- lost interaction, ... state change.
* TL08_07670 [penP]/TL08_13815 [penP]/TL08_26625 [penP] -| beta-Lactam antibiotics
* beta-Lactam antibiotics -| TL08_09455 [ftsI]

Genes
* TL08_01435: beta-glucosidase-like glycosyl hydrolase [K01207; EC 3.2.1.52]
* TL08_02145: beta-glucosidase-like glycosyl hydrolase [K01207; EC 3.2.1.52]
* TL08_07670: beta-lactamase class A [K17836; EC 3.5.2.6]
* TL08_13815: beta-lactamase class A [K17836; EC 3.5.2.6]
* TL08_26625: beta-lactamase class A [K17836; EC 3.5.2.6]
* TL08_09455: cell division protein FtsI/penicillin-binding protein 2 [K03587; EC 3.4.16.4]
